Pentose phosphate pathway in Sporisorium scitamineum

Class: Carbohydrate degradation. Proteins placed by automatic annotation (unreviewed entries).

Sub-pathway: D-ribose 5-phosphate from D-ribulose 5-phosphate (non-oxidative stage)
Step 1 of 1: ribose-5-phosphate isomerase (EC 5.3.1.6). Genes: SSCI04790.1 (A0A0F7S1K2)
  aldehydo-D-ribose 5-phosphate = D-ribulose 5-phosphate [RHEA:14657]

Sub-pathway: D-glyceraldehyde 3-phosphate and beta-D-fructose 6-phosphate from D-ribose 5-phosphate and D-xylulose 5-phosphate (non-oxidative stage)
Step 2 of 3: transaldolase (EC 2.2.1.2). Genes: SSCI67730.1 (A0A0F7S1G2)
  D-sedoheptulose 7-phosphate + D-glyceraldehyde 3-phosphate = D-erythrose 4-phosphate + beta-D-fructose 6-phosphate [RHEA:17053]

Sub-pathway: D-ribulose 5-phosphate from D-glucose 6-phosphate (oxidative stage)
Step 1 of 3: glucose-6-phosphate dehydrogenase (NADP(+)) (EC 1.1.1.49); glucose-6-phosphate dehydrogenase [NAD(P)(+)] (EC 1.1.1.363). Genes: SSCI28770.1 (A0A0F7S346)
  D-glucose 6-phosphate + NADP(+) = 6-phospho-D-glucono-1,5-lactone + NADPH + H(+) [RHEA:15841]
Step 2 of 3: 6-phosphogluconolactonase (EC 3.1.1.31). Genes: SSCI66960.1 (A0A0F7S3C6)
  6-phospho-D-glucono-1,5-lactone + H2O = 6-phospho-D-gluconate + H(+) [RHEA:12556]
Step 3 of 3: phosphogluconate dehydrogenase (NADP(+)-dependent, decarboxylating) (EC 1.1.1.44). Genes: SSCI60980.1 (A0A0F7RXI7)
  6-phospho-D-gluconate + NADP(+) = D-ribulose 5-phosphate + CO2 + NADPH [RHEA:10116]

Sub-pathway: D-xylulose 5-phosphate from D-ribulose 5-phosphate (non-oxidative stage)
Step 1 of 1: ribulose-phosphate 3-epimerase (EC 5.1.3.1). Genes: SSCI43350.1 (A0A0F7SAW5)
  D-ribulose 5-phosphate = D-xylulose 5-phosphate [RHEA:13677]
